UCHL3
Organism: Homo sapiens
Evidence: text mining, prediction, high-throughput screens or automatic expansion of pathway diagrams; not curated as such by hand
Identifier: P15374
Protein name: Ubiquitin carboxyl-terminal hydrolase isozyme L3

Text-mined or predicted regulation:
Transcription factors without a cited paper, each regulates transcription of UCHL3: CTCF [ENCODE-proximal, PAZAR, DoRothEA confidence D]; E2F4, ETS1, FOXA1, RUNX1, STAT1, TFAP2C [PAZAR, DoRothEA confidence D]; EGR1, MYC [ENCODE-proximal]; FOXP1 [JASPAR, PAZAR, DoRothEA confidence C]